61622 (GEMsforTrophicLevels): Leukotriene metabolism (part 1 of 2)
Organism: Rhinopithecus roxellana
170 reactions and 194 genes.

1. Gamma-Glutamyltransferase (HMR_1084), EC 2.3.2.2
   H+ + leukotriene C4 → 5-L-gamma-glutamyl + LTD4  (extracellular)
   Genes: LOC104671265 or LOC104673929 or GGT5 or ENSRROG00000038929 or GGT7 or GGT1 or GGT6
   Evidence: PMID 6122208

2. Membrane Dipeptidase (HMR_1085), EC 3.4.13.19
   H2O + LTD4 → glycine + leukotriene E4  (extracellular)
   Genes: DPEP3 or DPEP2 or DPEP1
   Evidence: PMID 3563417, 6293969

3. HMR_1088, EC 2.3.1.-
   CoA + H+ + N-acetyl-LTE4 ⇌ acetyl-CoA + leukotriene E4  (cytosol)
   Genes: LPCAT4 or ZDHHC4 or ZDHHC8 or NAT10 or LIPT1 or SH3GLB1 or NAT14 or NAT9 or LPCAT2 or ZDHHC19 or ZDHHC16 or ZDHHC6 or ZDHHC21 or ZDHHC13 or ZDHHC23 or ZDHHC22 or ENSRROG00000031026 or LPCAT1 or SATL1 or ZDHHC3 or MBOAT1 or LPCAT3 or MBOAT4 or PORCN or PLA2G15 or NAA20 or LPGAT1 or GLYATL3 or ZDHHC2 or ZDHHC14 or LCLAT1 or DGAT2L6 or ZDHHC24 or NAA50 or MBOAT7 or ZDHHC12 or ZDHHC17 or ZDHHC1 or ZDHHC5 or NAA40 or PNPLA3 or ESCO1 or LOC104673941 or ZDHHC18 or ZDHHC9 or NAA60 or NAA10 or PLAAT2 or ZDHHC20 or NAA80 or YKT6 or NAT16 or ZDHHC7 or MBOAT2 or HHAT
   Evidence: PMID 9870464, 9755286, 10833489, 9526099

4. HMR_1087
   H+ + leukotriene E4 → 11-trans-LTE4  (cytosol)

5. HMR_1091, EC 2.3.1.-
   CoA + H+ + N-acetyl-LTE4 ⇌ acetyl-CoA + leukotriene E4  (nucleus)
   Genes: LPCAT4 or ZDHHC4 or ZDHHC8 or NAT10 or LIPT1 or SH3GLB1 or NAT14 or NAT9 or LPCAT2 or ZDHHC19 or ZDHHC16 or ZDHHC6 or ZDHHC21 or ZDHHC13 or ZDHHC23 or ZDHHC22 or ENSRROG00000031026 or LPCAT1 or SATL1 or ZDHHC3 or MBOAT1 or LPCAT3 or MBOAT4 or PORCN or PLA2G15 or NAA20 or LPGAT1 or GLYATL3 or ZDHHC2 or ZDHHC14 or LCLAT1 or DGAT2L6 or ZDHHC24 or NAA50 or MBOAT7 or ZDHHC12 or ZDHHC17 or ZDHHC1 or ZDHHC5 or NAA40 or PNPLA3 or ESCO1 or LOC104673941 or ZDHHC18 or ZDHHC9 or NAA60 or NAA10 or PLAAT2 or ZDHHC20 or NAA80 or YKT6 or NAT16 or ZDHHC7 or MBOAT2 or HHAT
   Evidence: PMID 9870464, 9755286, 10833489, 9526099

6. HMR_1093, EC 1.13.11.31, 1.13.11.34
   5,6-epoxytetraene + H2O + NADP+ ⇌ H+ + leukotriene A4 + NADPH + O2  (cytosol)
   Genes: ALOX12 or ALOX5
   Evidence: PMID 10224163, 9870464, 11323741

7. HMR_1080, EC 3.3.2.6, 3.4.11.6
   H2O + leukotriene A4 → leukotriene B4  (cytosol)
   Genes: LTA4H or RNPEP
   Evidence: PMID 6490615, 2995393

8. HMR_1100, EC 1.1.1.184
   leukotriene B4 + NAD+ → 12-keto-LTB4 + H+ + NADH  (cytosol)
   Genes: ENSRROG00000016881 or LOC104662710 or LOC104680046 or LOC104662713 or CBR3 or ENSRROG00000043214
   Evidence: PMID 9862787, 11368003, 9799565

9. HMR_1107, EC 1.14.13.30
   12-keto-LTB4 + H+ + NADPH + O2 → 12-oxo-20-hydroxy-LTB4 + H2O + NADP+  (cytosol)
   Genes: LOC104661016 or LOC104661012 or LOC115891978
   Evidence: PMID 9799565, 9862787, 11368003

10. HMR_1109, EC 1.14.13.30
   12-oxo-20-hydroxy-LTB4 + H+ + NADPH + O2 → 12-oxo-20-dihydroxy-LTB4 + H2O + NADP+  (cytosol)
   Genes: LOC104661016 or LOC104661012 or LOC115891978
   Evidence: PMID 9799565, 9862787, 11368003

11. HMR_1111, EC 1.14.13.30
   12-oxo-20-dihydroxy-LTB4 + H+ + NADPH + O2 → 12-oxo-20-trihydroxy-LTB4 + H2O + NADP+  (cytosol)
   Genes: LOC104661016 or LOC104661012 or LOC115891978
   Evidence: PMID 9799565, 9862787, 11368003

12. HMR_1114
   12-oxo-20-carboxy-LTB4 + H+ + H2O ⇌ 12-oxo-20-trihydroxy-LTB4  (cytosol)
   Evidence: PMID 9799565, 9862787, 11368003

13. HMR_1113
   12,20-dioxo-LTB4 + H2O ⇌ 12-oxo-20-dihydroxy-LTB4  (cytosol)
   Evidence: PMID 9799565, 9862787, 11368003

14. HMR_1119, EC 2.5.1.18
   12-keto-LTB4 + GSH ⇌ 12-oxo-c-LTB3  (cytosol)
   Genes: LOC104656071 or HPGDS or GSTP1 or PTGES or LOC104675649 or MGST2 or GSTA4 or ENSRROG00000031037 or GSTO1 or GSTM3 or GSTO2 or LOC104667408 or LOC104675852 or MGST1 or MGST3 or ENSRROG00000039609 or GSTZ1 or GSTK1 or ENSRROG00000043306 or ENSRROG00000044471 or GSTM5
   Evidence: PMID 8244977

15. HMR_1123, EC 1.1.1.184
   10,11-dihydro-12R-hydroxy-LTC4 + NADP+ ⇌ 12-oxo-c-LTB3 + H+ + NADPH  (cytosol)
   Genes: ENSRROG00000016881 or LOC104662710 or LOC104680046 or LOC104662713 or CBR3 or ENSRROG00000043214
   Evidence: PMID 8244977

16. HMR_1228, EC 1.3.1.-
   12-keto-LTB4 + H+ + NADH → 10,11-dihydro-12-oxo-LTB4 + NAD+  (cytosol)
   Genes: TECRL or LOC104660872 or HSD17B12 or PTGR1
   Evidence: PMID 9862787, 8244977

17. HMR_1231, EC 1.1.1.184
   10,11-dihydro-12-oxo-LTB4 + H+ + NADPH → 10,11-dihydro-LTB4 + NADP+  (cytosol)
   Genes: ENSRROG00000016881 or LOC104662710 or LOC104680046 or LOC104662713 or CBR3 or ENSRROG00000043214
   Evidence: PMID 9862787, 8244977

18. HMR_1234, EC 1.14.13.30
   10,11-dihydro-LTB4 + H+ + NADPH + O2 → 20-OH-10,11-dihydro-LTB4 + H2O + NADP+  (cytosol)
   Genes: LOC104661016 or LOC104661012 or LOC115891978
   Evidence: PMID 9862787, 8244977

19. HMR_1236, EC 1.14.13.30
   20-OH-10,11-dihydro-LTB4 + H+ + NADPH + O2 → 10,11-dihydro-20-dihydroxy-LTB4 + H2O + NADP+  (cytosol)
   Genes: LOC104661016 or LOC104661012 or LOC115891978
   Evidence: PMID 9862787, 8244977

20. HMR_1238, EC 1.14.13.30
   10,11-dihydro-20-dihydroxy-LTB4 + H+ + NADPH + O2 → 10,11-dihydro-20-trihydroxy-LTB4 + H2O + NADP+  (cytosol)
   Genes: LOC104661016 or LOC104661012 or LOC115891978
   Evidence: PMID 9862787, 8244977

21. HMR_1241
   10,11-dihydro-20-trihydroxy-LTB4 ⇌ 20-COOH-10,11-dihydro-LTB4 + H+ + H2O  (cytosol)

22. HMR_1244, EC 1.1.1.184
   20-COOH-10,11-dihydro-LTB4 + NADP+ → 20-COOH-LTB4 + H+ + NADPH  (cytosol)
   Genes: ENSRROG00000016881 or LOC104662710 or LOC104680046 or LOC104662713 or CBR3 or ENSRROG00000043214
   Evidence: PMID 9862787, 8847485

23. HMR_1132, EC 1.2.1.3
   20-COOH-LTB4 + 2 H+ + NADH ⇌ 20-oxo-LTB4 + H2O + NAD+  (cytosol)
   Genes: ALDH1B1 or ALDH2 or ALDH7A1 or ALDH3A2 or ALDH9A1 or LOC104659875
   Evidence: PMID 9799565, 9862787, 11368003

24. Alcohol Dehydrogenase (HMR_1129), EC 1.1.1.1
   20-OH-LTB4 + NAD+ ⇌ 20-oxo-LTB4 + H+ + NADH  (cytosol)
   Genes: ADH5 or ADH7 or ADH4 or ENSRROG00000034705 or ADHFE1
   Evidence: PMID 9862787, 11368003, 9799565

25. HMR_1248, EC 6.2.1.3
   20-COOH-LTB4 + ATP + CoA ⇌ 20-CoA-20-oxo-LTB4 + AMP + PPi  (cytosol)
   Genes: ACSL3 or ACSL6 or MEIKIN or ACSBG1 or ACSL5 or ACSBG2 or ACSL4 or ACSL1 or SLC27A2
   Evidence: PMID 9784915

26. HMR_1263, EC 6.2.1.3
   10,11-dihydro-LTB4-CoA + AMP + PPi ⇌ 10,11-dihydro-LTB4 + ATP + CoA  (cytosol)
   Genes: ACSL3 or ACSL6 or MEIKIN or ACSBG1 or ACSL5 or ACSBG2 or ACSL4 or ACSL1 or SLC27A2
   Evidence: PMID 9784915

27. HMR_1285
   10,11-dihydro-12-epi-LTB4 ⇌ 10,11-dihydro-LTB4  (cytosol)
   Evidence: PMID 9862787, 8244977

28. Carbonyl Reductase (NADPH) (HMR_1280), EC 1.1.1.184
   10,11-dihydro-12-epi-LTB4 + NADP+ ⇌ 10,11-dihydro-12-oxo-LTB4 + H+ + NADPH  (cytosol)
   Genes: ENSRROG00000016881 or LOC104662710 or LOC104680046 or LOC104662713 or CBR3 or ENSRROG00000043214

29. Leukotriene-B4 20-Monooxygenase (HMR_1126), EC 1.14.13.30
   H+ + leukotriene B4 + NADPH + O2 → 20-OH-LTB4 + H2O + NADP+  (cytosol)
   Genes: LOC104661016 or LOC104661012 or LOC115891978

30. HMR_1137, EC 1.14.13.30
   20-OH-LTB4 + H+ + NADPH + O2 → 20-dihydroxy-LTB4 + H2O + NADP+  (cytosol)
   Genes: LOC104661016 or LOC104661012 or LOC115891978
   Evidence: PMID 9799565, 9862787, 11368003

31. HMR_1139, EC 1.14.13.30
   20-dihydroxy-LTB4 + H+ + NADPH + O2 → 20-trihydroxy-LTB4 + H2O + NADP+  (cytosol)
   Genes: LOC104661016 or LOC104661012 or LOC115891978
   Evidence: PMID 9799565, 9862787, 11368003

32. Leukotriene-C4 Synthase (HMR_1081), EC 4.4.1.20
   GSH + leukotriene A4 → leukotriene C4  (cytosol)
   Genes: LTC4S
   Evidence: PMID 8052639, 7937884

33. HMR_4796, EC 2.3.2.2
   H2O + leukotriene C4 → glutamate + LTD4  (cytosol)
   Genes: LOC104671265 or LOC104673929 or GGT5 or ENSRROG00000038929 or GGT7 or GGT1 or GGT6
   Evidence: PMID 1968061

34. HMR_1092
   H2O + leukotriene A4 → 12-epi-LTB4  (cytosol)

35. HMR_1096, EC 1.13.11.31, 1.13.11.34
   H+ + leukotriene A4 + NADPH + O2 → 5,6-epoxytetraene + H2O + NADP+  (nucleus)
   Genes: ALOX12 or ALOX5
   Evidence: PMID 10224163, 9870464, 11323741

36. HMR_1098, EC 1.1.1.-
   13,14-dihydro-15-oxo-lipoxin A4 + NADP+ ⇌ 15-oxo-lipoxin A4 + H+ + NADPH  (cytosol)
   Genes: HSD17B8 or MDH1B or ADH5 or RDH10 or WWOX or ENSRROG00000017302 or BDH2 or HSD11B1L or ENSRROG00000025706 or HSD11B2 or SDR42E2 or LOC104674748 or HSD17B14 or SDR42E1 or LOC104664870 or SDR9C7 or HSD17B11 or RDH12 or CBR4 or RDH14 or HTATIP2 or RDH13 or HSD3B7 or CTBP1 or ENSRROG00000045739 or SDR16C5
   Evidence: PMID 10837478

37. HMR_1097, EC 1.1.1.141
   15-oxo-lipoxin A4 + H+ + NADH ⇌ lipoxin A4 + NAD+  (cytosol)
   Genes: HPGD

38. HMR_1099, EC 1.1.1.141
   13,14-dihydro-15-oxo-lipoxin A4 + H+ + NADPH ⇌ 13,14-dihydro-lipoxin A4 + NADP+  (cytosol)
   Genes: HPGD

39. HMR_1101, EC 1.1.1.184
   leukotriene B4 + NAD+ → 12-keto-LTB4 + H+ + NADH  (mitochondria)
   Genes: ENSRROG00000016881 or LOC104662710 or LOC104680046 or LOC104662713 or CBR3 or ENSRROG00000043214
   Evidence: PMID 9862787, 11368003, 9799565

40. HMR_1120, EC 2.5.1.18
   12-keto-LTB4 + GSH ⇌ 12-oxo-c-LTB3  (mitochondria)
   Genes: LOC104656071 or HPGDS or GSTP1 or PTGES or LOC104675649 or MGST2 or GSTA4 or ENSRROG00000031037 or GSTO1 or GSTM3 or GSTO2 or LOC104667408 or LOC104675852 or MGST1 or MGST3 or ENSRROG00000039609 or GSTZ1 or GSTK1 or ENSRROG00000043306 or ENSRROG00000044471 or GSTM5
   Evidence: PMID 8244977

41. HMR_1124, EC 1.1.1.184
   10,11-dihydro-12R-hydroxy-LTC4 + NADP+ ⇌ 12-oxo-c-LTB3 + H+ + NADPH  (mitochondria)
   Genes: ENSRROG00000016881 or LOC104662710 or LOC104680046 or LOC104662713 or CBR3 or ENSRROG00000043214
   Evidence: PMID 8244977

42. HMR_1229, EC 1.3.1.-
   12-keto-LTB4 + H+ + NADH → 10,11-dihydro-12-oxo-LTB4 + NAD+  (mitochondria)
   Genes: TECRL or LOC104660872 or HSD17B12 or PTGR1
   Evidence: PMID 9862787, 8244977

43. HMR_1232, EC 1.1.1.184
   10,11-dihydro-12-oxo-LTB4 + H+ + NADPH → 10,11-dihydro-LTB4 + NADP+  (mitochondria)
   Genes: ENSRROG00000016881 or LOC104662710 or LOC104680046 or LOC104662713 or CBR3 or ENSRROG00000043214
   Evidence: PMID 9862787, 8244977

44. HMR_1264, EC 6.2.1.3
   10,11-dihydro-LTB4-CoA + AMP + PPi ⇌ 10,11-dihydro-LTB4 + ATP + CoA  (mitochondria)
   Genes: ACSL3 or ACSL6 or MEIKIN or ACSBG1 or ACSL5 or ACSBG2 or ACSL4 or ACSL1 or SLC27A2
   Evidence: PMID 9784915

45. HMR_1281, EC 1.1.1.184
   10,11-dihydro-12-epi-LTB4 + NADP+ ⇌ 10,11-dihydro-12-oxo-LTB4 + H+ + NADPH  (mitochondria)
   Genes: ENSRROG00000016881 or LOC104662710 or LOC104680046 or LOC104662713 or CBR3 or ENSRROG00000043214

46. Carbonyl Reductase (NADPH) (HMR_1102), EC 1.1.1.184
   leukotriene B4 + NADP+ → 12-keto-LTB4 + H+ + NADPH  (mitochondria)
   Genes: ENSRROG00000016881 or LOC104662710 or LOC104680046 or LOC104662713 or CBR3 or ENSRROG00000043214
   Evidence: PMID 7929234, 1326548

47. HMR_1103, EC 1.1.1.184
   leukotriene B4 + NAD+ → 12-keto-LTB4 + H+ + NADH  (endoplasmic reticulum)
   Genes: ENSRROG00000016881 or LOC104662710 or LOC104680046 or LOC104662713 or CBR3 or ENSRROG00000043214
   Evidence: PMID 9862787, 11368003, 9799565

48. HMR_1108, EC 1.14.13.30
   12-keto-LTB4 + H+ + NADPH + O2 → 12-oxo-20-hydroxy-LTB4 + H2O + NADP+  (endoplasmic reticulum)
   Genes: LOC104661016 or LOC104661012 or LOC115891978
   Evidence: PMID 9799565, 9862787, 11368003

49. HMR_1110, EC 1.14.13.30
   12-oxo-20-hydroxy-LTB4 + H+ + NADPH + O2 → 12-oxo-20-dihydroxy-LTB4 + H2O + NADP+  (endoplasmic reticulum)
   Genes: LOC104661016 or LOC104661012 or LOC115891978
   Evidence: PMID 9799565, 9862787, 11368003

50. HMR_1112, EC 1.14.13.30
   12-oxo-20-dihydroxy-LTB4 + H+ + NADPH + O2 → 12-oxo-20-trihydroxy-LTB4 + H2O + NADP+  (endoplasmic reticulum)
   Genes: LOC104661016 or LOC104661012 or LOC115891978
   Evidence: PMID 9799565, 9862787, 11368003

51. HMR_1115
   12-oxo-20-carboxy-LTB4 + H+ + H2O ⇌ 12-oxo-20-trihydroxy-LTB4  (endoplasmic reticulum)
   Evidence: PMID 9799565, 9862787, 11368003

52. HMR_1121, EC 2.5.1.18
   12-keto-LTB4 + GSH ⇌ 12-oxo-c-LTB3  (endoplasmic reticulum)
   Genes: LOC104656071 or HPGDS or GSTP1 or PTGES or LOC104675649 or MGST2 or GSTA4 or ENSRROG00000031037 or GSTO1 or GSTM3 or GSTO2 or LOC104667408 or LOC104675852 or MGST1 or MGST3 or ENSRROG00000039609 or GSTZ1 or GSTK1 or ENSRROG00000043306 or ENSRROG00000044471 or GSTM5
   Evidence: PMID 8244977

53. HMR_1105, EC 1.1.1.184
   leukotriene B4 + NADP+ → 12-keto-LTB4 + H+ + NADPH  (peroxisome)
   Genes: ENSRROG00000016881 or LOC104662710 or LOC104680046 or LOC104662713 or CBR3 or ENSRROG00000043214
   Evidence: PMID 7929234, 1326548

54. HMR_1122, EC 2.5.1.18
   12-keto-LTB4 + GSH ⇌ 12-oxo-c-LTB3  (peroxisome)
   Genes: LOC104656071 or HPGDS or GSTP1 or PTGES or LOC104675649 or MGST2 or GSTA4 or ENSRROG00000031037 or GSTO1 or GSTM3 or GSTO2 or LOC104667408 or LOC104675852 or MGST1 or MGST3 or ENSRROG00000039609 or GSTZ1 or GSTK1 or ENSRROG00000043306 or ENSRROG00000044471 or GSTM5
   Evidence: PMID 8244977

55. HMR_1125, EC 1.1.1.184
   10,11-dihydro-12R-hydroxy-LTC4 + NADP+ ⇌ 12-oxo-c-LTB3 + H+ + NADPH  (peroxisome)
   Genes: ENSRROG00000016881 or LOC104662710 or LOC104680046 or LOC104662713 or CBR3 or ENSRROG00000043214
   Evidence: PMID 8244977

56. HMR_1230, EC 1.3.1.-
   12-keto-LTB4 + H+ + NADH → 10,11-dihydro-12-oxo-LTB4 + NAD+  (peroxisome)
   Genes: TECRL or LOC104660872 or HSD17B12 or PTGR1
   Evidence: PMID 9862787, 8244977

57. HMR_1233, EC 1.1.1.184
   10,11-dihydro-12-oxo-LTB4 + H+ + NADPH → 10,11-dihydro-LTB4 + NADP+  (peroxisome)
   Genes: ENSRROG00000016881 or LOC104662710 or LOC104680046 or LOC104662713 or CBR3 or ENSRROG00000043214
   Evidence: PMID 9862787, 8244977

58. HMR_1266, EC 6.2.1.3
   10,11-dihydro-LTB4-CoA + AMP + PPi ⇌ 10,11-dihydro-LTB4 + ATP + CoA  (peroxisome)
   Genes: ACSL3 or ACSL6 or MEIKIN or ACSBG1 or ACSL5 or ACSBG2 or ACSL4 or ACSL1 or SLC27A2
   Evidence: PMID 9784915

59. HMR_1282, EC 1.1.1.184
   10,11-dihydro-12-epi-LTB4 + NADP+ ⇌ 10,11-dihydro-12-oxo-LTB4 + H+ + NADPH  (peroxisome)
   Genes: ENSRROG00000016881 or LOC104662710 or LOC104680046 or LOC104662713 or CBR3 or ENSRROG00000043214

60. HMR_1106, EC 1.1.1.184
   leukotriene B4 + NAD+ → 12-keto-LTB4 + H+ + NADH  (peroxisome)
   Genes: ENSRROG00000016881 or LOC104662710 or LOC104680046 or LOC104662713 or CBR3 or ENSRROG00000043214
   Evidence: PMID 9862787, 11368003, 9799565

61. HMR_1116, EC 1.1.1.184
   12-oxo-10,11-dihydro-20-COOH-LTB4 + NADP+ ⇌ 12-oxo-20-carboxy-LTB4 + H+ + NADPH  (cytosol)
   Genes: ENSRROG00000016881 or LOC104662710 or LOC104680046 or LOC104662713 or CBR3 or ENSRROG00000043214
   Evidence: PMID 8244977, 9862787

62. HMR_1117, EC 1.1.1.184
   12-oxo-10,11-dihydro-20-COOH-LTB4 + NADP+ ⇌ 12-oxo-20-carboxy-LTB4 + H+ + NADPH  (endoplasmic reticulum)
   Genes: ENSRROG00000016881 or LOC104662710 or LOC104680046 or LOC104662713 or CBR3 or ENSRROG00000043214
   Evidence: PMID 8244977, 9862787

63. Leukotriene-B4 20-Monooxygenase (HMR_1127), EC 1.14.13.30
   H+ + leukotriene B4 + NADPH + O2 → 20-OH-LTB4 + H2O + NADP+  (mitochondria)
   Genes: LOC104661016 or LOC104661012 or LOC115891978

64. HMR_1130, EC 1.1.1.1
   20-OH-LTB4 + NAD+ ⇌ 20-oxo-LTB4 + H+ + NADH  (mitochondria)
   Genes: ADH5 or ADH7 or ADH4 or ENSRROG00000034705 or ADHFE1
   Evidence: PMID 9862787, 11368003, 9799565

65. HMR_1133, EC 1.2.1.3
   20-COOH-LTB4 + 2 H+ + NADH ⇌ 20-oxo-LTB4 + H2O + NAD+  (mitochondria)
   Genes: ALDH1B1 or ALDH2 or ALDH7A1 or ALDH3A2 or ALDH9A1 or LOC104659875
   Evidence: PMID 9799565, 9862787, 11368003

66. HMR_1128, EC 1.14.13.30
   H+ + leukotriene B4 + NADPH + O2 → 20-OH-LTB4 + H2O + NADP+  (endoplasmic reticulum)
   Genes: LOC104661016 or LOC104661012 or LOC115891978

67. HMR_1131, EC 1.1.1.1
   20-OH-LTB4 + NAD+ ⇌ 20-oxo-LTB4 + H+ + NADH  (endoplasmic reticulum)
   Genes: ADH5 or ADH7 or ADH4 or ENSRROG00000034705 or ADHFE1
   Evidence: PMID 9862787, 11368003, 9799565

68. HMR_1134, EC 1.2.1.3
   20-COOH-LTB4 + 2 H+ + NADH ⇌ 20-oxo-LTB4 + H2O + NAD+  (endoplasmic reticulum)
   Genes: ALDH1B1 or ALDH2 or ALDH7A1 or ALDH3A2 or ALDH9A1 or LOC104659875
   Evidence: PMID 9799565, 9862787, 11368003

69. HMR_1136
   20-dihydroxy-LTB4 ⇌ 20-oxo-LTB4 + H2O  (endoplasmic reticulum)
   Evidence: PMID 9799565, 9862787, 11368003

70. HMR_1138, EC 1.14.13.30
   20-OH-LTB4 + H+ + NADPH + O2 → 20-dihydroxy-LTB4 + H2O + NADP+  (endoplasmic reticulum)
   Genes: LOC104661016 or LOC104661012 or LOC115891978
   Evidence: PMID 9799565, 9862787, 11368003

71. HMR_1140, EC 1.14.13.30
   20-dihydroxy-LTB4 + H+ + NADPH + O2 → 20-trihydroxy-LTB4 + H2O + NADP+  (endoplasmic reticulum)
   Genes: LOC104661016 or LOC104661012 or LOC115891978
   Evidence: PMID 9799565, 9862787, 11368003

72. HMR_1142
   20-COOH-LTB4 + H+ + H2O ⇌ 20-trihydroxy-LTB4  (endoplasmic reticulum)
   Evidence: PMID 9799565, 9862787, 11368003

73. HMR_1146, EC 1.1.1.184
   5-oxo-6-trans-LTB4 + H+ + NADPH ⇌ 6-trans-LTB4 + NADP+  (cytosol)
   Genes: ENSRROG00000016881 or LOC104662710 or LOC104680046 or LOC104662713 or CBR3 or ENSRROG00000043214
   Evidence: PMID 9694844

74. HMR_1147, EC 1.1.1.184
   5-oxo-6-trans-LTB4 + H+ + NADPH ⇌ 6-trans-LTB4 + NADP+  (mitochondria)
   Genes: ENSRROG00000016881 or LOC104662710 or LOC104680046 or LOC104662713 or CBR3 or ENSRROG00000043214
   Evidence: PMID 9694844

75. HMR_1148, EC 1.1.1.184
   5-oxo-6-trans-LTB4 + H+ + NADPH ⇌ 6-trans-LTB4 + NADP+  (peroxisome)
   Genes: ENSRROG00000016881 or LOC104662710 or LOC104680046 or LOC104662713 or CBR3 or ENSRROG00000043214
   Evidence: PMID 9694844

76. HMR_1149
   5-oxo-6-trans-LTB4 + H+ + NADPH ⇌ 6,7-dihydro-5-oxo-LTB4 + NADP+  (cytosol)
   Genes: LOC104670080 or LOC104676181 or LOC104676097 or LOC104656901 or LOC104680972 or LOC104662104 or LOC104673585 or LOC104672152 or LOC104672095 or LOC104670158 or LOC104676093 or LOC104668045 or LOC104672151 or LOC104676091 or LOC104680852 or LOC104673586 or LOC104665592 or LOC104672097 or LOC104662102 or LOC104670048 or LOC115891978

77. HMR_1153, EC 1.14.14.1
   6,7-dihydro-5-oxo-LTB4 + H+ + NADPH ⇌ 6,7-dihydro-LTB4 + NADP+  (cytosol)
   Genes: LOC104670080 or LOC104676181 or LOC104676097 or LOC104656901 or LOC104680972 or LOC104662104 or LOC104673585 or LOC104672152 or LOC104672095 or LOC104670158 or LOC104676093 or LOC104668045 or LOC104672151 or LOC104676091 or LOC104680852 or LOC104673586 or LOC104665592 or LOC104672097 or LOC104662102 or LOC104670048 or LOC115891978
   Evidence: PMID 9694844

78. HMR_1157, EC 6.2.1.3
   5-oxo-12(R)-hydroxy-eicosa-(8E,10E,14Z)-trienoyl-CoA + AMP + PPi ⇌ 6,7-dihydro-5-oxo-LTB4 + ATP + CoA  (cytosol)
   Genes: ACSL3 or ACSL6 or MEIKIN or ACSBG1 or ACSL5 or ACSBG2 or ACSL4 or ACSL1 or SLC27A2
   Evidence: PMID 9784915

79. HMR_1150
   5-oxo-6-trans-LTB4 + H+ + NADPH ⇌ 6,7-dihydro-5-oxo-LTB4 + NADP+  (mitochondria)
   Genes: LOC104670080 or LOC104676181 or LOC104676097 or LOC104656901 or LOC104680972 or LOC104662104 or LOC104673585 or LOC104672152 or LOC104672095 or LOC104670158 or LOC104676093 or LOC104668045 or LOC104672151 or LOC104676091 or LOC104680852 or LOC104673586 or LOC104665592 or LOC104672097 or LOC104662102 or LOC104670048 or LOC115891978

80. HMR_1154, EC 1.14.14.1
   6,7-dihydro-5-oxo-LTB4 + H+ + NADPH ⇌ 6,7-dihydro-LTB4 + NADP+  (mitochondria)
   Genes: LOC104670080 or LOC104676181 or LOC104676097 or LOC104656901 or LOC104680972 or LOC104662104 or LOC104673585 or LOC104672152 or LOC104672095 or LOC104670158 or LOC104676093 or LOC104668045 or LOC104672151 or LOC104676091 or LOC104680852 or LOC104673586 or LOC104665592 or LOC104672097 or LOC104662102 or LOC104670048 or LOC115891978
   Evidence: PMID 9694844

81. HMR_1158, EC 6.2.1.3
   5-oxo-12(R)-hydroxy-eicosa-(8E,10E,14Z)-trienoyl-CoA + AMP + PPi ⇌ 6,7-dihydro-5-oxo-LTB4 + ATP + CoA  (mitochondria)
   Genes: ACSL3 or ACSL6 or MEIKIN or ACSBG1 or ACSL5 or ACSBG2 or ACSL4 or ACSL1 or SLC27A2
   Evidence: PMID 9784915

82. HMR_1151
   5-oxo-6-trans-LTB4 + H+ + NADPH ⇌ 6,7-dihydro-5-oxo-LTB4 + NADP+  (endoplasmic reticulum)
   Genes: LOC104670080 or LOC104676181 or LOC104676097 or LOC104656901 or LOC104680972 or LOC104662104 or LOC104673585 or LOC104672152 or LOC104672095 or LOC104670158 or LOC104676093 or LOC104668045 or LOC104672151 or LOC104676091 or LOC104680852 or LOC104673586 or LOC104665592 or LOC104672097 or LOC104662102 or LOC104670048 or LOC115891978

83. HMR_1155, EC 1.14.14.1
   6,7-dihydro-5-oxo-LTB4 + H+ + NADPH ⇌ 6,7-dihydro-LTB4 + NADP+  (endoplasmic reticulum)
   Genes: LOC104670080 or LOC104676181 or LOC104676097 or LOC104656901 or LOC104680972 or LOC104662104 or LOC104673585 or LOC104672152 or LOC104672095 or LOC104670158 or LOC104676093 or LOC104668045 or LOC104672151 or LOC104676091 or LOC104680852 or LOC104673586 or LOC104665592 or LOC104672097 or LOC104662102 or LOC104670048 or LOC115891978
   Evidence: PMID 9694844